Glycine and Serine Metabolism in Thiothrix lacustris DSM 21227
Subsystem of EMBL GEMs Thiothrix lacustris DSM 21227, a genome-scale metabolic model of Thiothrix lacustris DSM 21227. It holds 7 reactions and 6 genes.
The model file names no subsystems; reactions are grouped by the subsystem or pathway that their identifiers have in BiGG, VMH, KEGG or MetaCyc, so a group may be only a fragment of its pathway.

- ATP + (R)-Glycerate -> D-Glycerate 2-phosphate + ADP + H+ in the cytosol. Glycerate kinase (EC 2.7.1.31), encoded by WP_028489379.1.
- 3-Phospho-D-glycerate + NAD+ -> 3-Phosphohydroxypyruvate + H+ + NADH in the cytosol. Phosphoglycerate dehydrogenase (EC 1.1.1.95), no gene assigned.
- 3-Phosphohydroxypyruvate + L-Glutamate -> 2-Oxoglutarate + O-Phospho-L-serine in the cytosol. Phosphoserine transaminase (EC 2.6.1.52), encoded by WP_028488900.1.
- H2O + O-Phospho-L-serine -> Phosphate + L-Serine in the cytosol. Phosphoserine phosphatase (L-serine) (EC 3.1.3.3), encoded by WP_028490048.1 or WP_028490255.1.
- L-Serine + 5,6,7,8-Tetrahydrofolate <-> Glycine + H2O + 5,10-Methylenetetrahydrofolate in the cytosol. Glycine hydroxymethyltransferase, reversible (EC 2.1.2.1), encoded by WP_028488040.1.
- Acetyl-CoA + Glycine <-> L-2-Amino-3-oxobutanoate + CoA in the cytosol. Glycine C-acetyltransferase (EC 2.3.1.37), no gene assigned.
- L-Serine -> Ammonium + Pyruvate in the cytosol. L-serine deaminase (EC 4.3.1.19), encoded by WP_028488342.1.

Genes: WP_028488040.1, WP_028489379.1, WP_028488900.1, WP_028490048.1, WP_028490255.1, WP_028488342.1